Peptidyl-diphthamide biosynthesis in Strix occidentalis caurina

Class: Protein modification. Proteins placed by automatic annotation (unreviewed entries).

Member: diphthine--ammonia ligase (EC 6.3.1.14). Genes: ENSSOCG00000011561.1 (A0A8D0FHJ2)
  diphthine-[translation elongation factor 2] + NH4(+) + ATP = diphthamide-[translation elongation factor 2] + AMP + diphosphate + H(+) [RHEA:19753]
Member: 2-(3-amino-3-carboxypropyl)histidine synthase (EC 2.5.1.108). Genes: ENSSOCG00000014321.1 (A0A8D0FQ80)
  L-histidyl-[translation elongation factor 2] + S-adenosyl-L-methionine = 2-[(3S)-amino-3-carboxypropyl]-L-histidyl-[translation elongation factor 2] + S-methyl-5'-thioadenosine + H(+) [RHEA:36783]
Member: diphthine methyl ester synthase (EC 2.1.1.314). Genes: ENSSOCG00000006968.1 (A0A8D0F4Q0)
  2-[(3S)-amino-3-carboxypropyl]-L-histidyl-[translation elongation factor 2] + 4 S-adenosyl-L-methionine = diphthine methyl ester-[translation elongation factor 2] + 4 S-adenosyl-L-homocysteine + 3 H(+) [RHEA:42652]
Other members. Genes: ENSSOCG00000004908.1 (A0A8D0EXB3)
